# Protein translocation > peroxisome > PEX19 insertion system > chaperone component PEX19

Organism: Vanilla planifolia
Source: MapMan bin assignment (PLAZA 5.0)

Genes assigned to this bin (1):
- HPP92_007424

Identifier: 23.4.2.1
Parent bin: Protein translocation > peroxisome > PEX19 insertion system
